Pathway: beta-Alanine metabolism - Permianibacter aggregans
KEGG pathway pagr00410
Organism: Permianibacter aggregans (Prokaryotes > Bacteria > other Gammaproteobacteria > Permianibacter)
Derived from the reference map by orthology, which does not show that the pathway is active here.
Class: Metabolism > Metabolism of other amino acids

Reactions
* Propanoyl-CoA <=> Propenoyl-CoA. Electron-transferring flavoprotein + Propanoyl-CoA <=> Reduced electron-transferring flavoprotein + Propenoyl-CoA (R04432, EC 1.3.8.1). Catalysed by butyryl-CoA dehydrogenase: E2H98_18815.
* Propenoyl-CoA <=> 3-Hydroxypropionyl-CoA. 3-Hydroxypropionyl-CoA <=> Propenoyl-CoA + H2O (R03045, EC 4.2.1.17). Catalysed by 3-hydroxyacyl-CoA dehydrogenase / enoyl-CoA hydratase / 3-hydroxybutyryl-CoA epimerase: fadJ (E2H98_16280); 3-hydroxyacyl-CoA dehydrogenase / enoyl-CoA hydratase / 3-hydroxybutyryl-CoA epimerase / enoyl-CoA isomerase: fadB (E2H98_11080).
* 3-Oxopropanoate => Acetyl-CoA. 3-Oxopropanoate + CoA + NAD+ <=> Acetyl-CoA + CO2 + NADH + H+ (R00705, EC 1.2.1.18, 1.2.1.27). Catalysed by malonate-semialdehyde dehydrogenase (acetylating) / methylmalonate-semialdehyde dehydrogenase: E2H98_17440.
* 3-Oxopropanoate => Acetyl-CoA. 3-Oxopropanoate + CoA + NADP+ <=> Acetyl-CoA + CO2 + NADPH + H+ (R00706, EC 1.2.1.18). Catalysed by malonate-semialdehyde dehydrogenase (acetylating) / methylmalonate-semialdehyde dehydrogenase: E2H98_17440.
* 3-Oxopropanoate <=> beta-Alanine. L-Alanine + 3-Oxopropanoate <=> Pyruvate + beta-Alanine (R00907, EC 2.6.1.18). Catalysed by beta-alanine--pyruvate transaminase: E2H98_17445.
* beta-Alanine <=> 3-Oxopropanoate. beta-Alanine + 2-Oxoglutarate <=> 3-Oxopropanoate + L-Glutamate (R00908, EC 2.6.1.19). Catalysed by 4-aminobutyrate aminotransferase: gabT (E2H98_06955).
* beta-Alanine => Pantothenate. ATP + (R)-Pantoate + beta-Alanine <=> AMP + Diphosphate + Pantothenate (R02473, EC 6.3.2.1). Catalysed by pantoate--beta-alanine ligase: E2H98_13595.
